AMP biosynthesis via de novo pathway in Rhizophagus irregularis DAOM 197198w

Class: Purine metabolism. Proteins placed by automatic annotation (unreviewed entries).

Sub-pathway: AMP from IMP
Step 1 of 2: adenylosuccinate synthase (EC 6.3.4.4). Genes: RirG_080600 (A0A015MWS1)
  IMP + L-aspartate + GTP = N(6)-(1,2-dicarboxyethyl)-AMP + GDP + phosphate + 2 H(+) [RHEA:15753]
Step 2 of 2: adenylosuccinate lyase (EC 4.3.2.2). Genes: RirG_092690 (A0A015KQG0)
  N(6)-(1,2-dicarboxyethyl)-AMP = fumarate + AMP [RHEA:16853]
  (2S)-2-[5-amino-1-(5-phospho-beta-D-ribosyl)imidazole-4-carboxamido]succinate = 5-amino-1-(5-phospho-beta-D-ribosyl)imidazole-4-carboxamide + fumarate [RHEA:23920]
